5-phospho-alpha-D-ribose 1-diphosphate biosynthesis in Paraburkholderia eburnea

Class: Metabolic intermediate biosynthesis. Proteins placed by automatic annotation (unreviewed entries).

Sub-pathway: 5-phospho-alpha-D-ribose 1-diphosphate from D-ribose 5-phosphate (route I)
Step 1 of 1: ribose-phosphate diphosphokinase (EC 2.7.6.1). Genes: prs (B0G62_101631, A0A2S4MNA0)
  D-ribose 5-phosphate + ATP = 5-phospho-alpha-D-ribose 1-diphosphate + AMP + H(+) [RHEA:15609]

Sub-pathway: 5-phospho-alpha-D-ribose 1-diphosphate from D-ribose 5-phosphate (route II)
Step 3 of 3: ribose 1,5-bisphosphate phosphokinase (EC 2.7.4.23). Genes: phnN (B0G62_10294, A0A2S4MIA2)
  alpha-D-ribose 1,5-bisphosphate + ATP = 5-phospho-alpha-D-ribose 1-diphosphate + ADP [RHEA:20109]

Not placed at a step:
Member: phosphopentomutase (EC 5.4.2.7). Genes: deoB (B0G62_102392, A0A2S4MJ62)
  alpha-D-ribose 1-phosphate = D-ribose 5-phosphate [RHEA:18793]
  2-deoxy-alpha-D-ribose 1-phosphate = 2-deoxy-D-ribose 5-phosphate [RHEA:27658]
